Pathway: Lysosome - Saccharomonospora xinjiangensis
KEGG pathway sacc04142
Organism: Saccharomonospora xinjiangensis (Prokaryotes > Bacteria > Actinomycetota > Saccharomonospora)
The steps and any description are KEGG's general ones. This genome's genes are matched to them by orthology.
Class: Cellular Processes > Transport and catabolism

Lysosomes are membrane-delimited organelles in animal cells serving as the cell's main digestive compartment to which all sorts of macromolecules are delivered for degradation. They contain more than 40 hydrolases in an acidic environment (pH of about 5). After synthesis in the ER, lysosomal enzymes are decorated with mannose-6-phosphate residues, which are recognized by mannose-6-phosphate receptors in the trans-Golgi network. They are packaged into clathrin-coated vesicles and are transported to late endosomes. Substances for digestion are acquired by the lysosomes via a series of processes including endocytosis, phagocytosis, and autophagy.

Genes:
EYD13_18130: Beta-N-acetylhexosaminidase [K12373; EC 3.2.1.52]
nedA1 (EYD13_14690): Sialidase precursor [K01186; EC 3.2.1.18]
nedA2 (EYD13_19425): Sialidase precursor [K01186; EC 3.2.1.18]
nedA3 (EYD13_19430): Sialidase precursor [K01186; EC 3.2.1.18]
